Pathway: Degradation of flavonoids - Sphingomonas sediminicola
KEGG pathway ssed00946
Organism: Sphingomonas sediminicola (Prokaryotes > Bacteria > Alphaproteobacteria > Sphingomonas)
Genes are placed on KEGG's reference pathway by orthology. The organism may not use every step.
Class: Metabolism > Biosynthesis of other secondary metabolites

Reactions
  Daidzin => Daidzein. Daidzin + H2O <=> Daidzein + beta-D-Glucose (R13051, EC 3.2.1.21). Catalysed by beta-glucosidase: H9L14_00665.
  Genistin => Genistein. Genistin + H2O <=> Genistein + beta-D-Glucose (R13052, EC 3.2.1.21). Catalysed by beta-glucosidase: H9L14_00665.
  Isoquercitrin => Quercetin. Isoquercitrin + H2O <=> Quercetin + beta-D-Glucose (R13065, EC 3.2.1.21). Catalysed by beta-glucosidase: H9L14_00665.
  Naringenin 7-O-beta-D-glucoside => Naringenin. Naringenin 7-O-beta-D-glucoside + H2O <=> Naringenin + beta-D-Glucose (R13081, EC 3.2.1.21). Catalysed by beta-glucosidase: H9L14_00665.
